Pathway: Inositol phosphate metabolism - Luteimonas fraxinea
KEGG pathway lfx00562
Organism: Luteimonas fraxinea (Prokaryotes > Bacteria > other Gammaproteobacteria > Luteimonas)
Projected from a reference pathway through KEGG orthologs, so not all of it need apply to this organism.
Class: Metabolism > Carbohydrate metabolism

[Reactions]
1D-myo-Inositol 3-phosphate => myo-Inositol. 1D-myo-Inositol 3-phosphate + H2O <=> myo-Inositol + Orthophosphate (R01187, EC 3.1.3.25). Catalysed by myo-inositol-1(or 4)-monophosphatase: LU699_14005.
Inositol 1-phosphate => myo-Inositol. Inositol 1-phosphate + H2O <=> myo-Inositol + Orthophosphate (R01185, EC 3.1.3.25). Catalysed by myo-inositol-1(or 4)-monophosphatase: LU699_14005.
Glycerone phosphate => D-Glyceraldehyde 3-phosphate. D-Glyceraldehyde 3-phosphate <=> Glycerone phosphate (R01015, EC 5.3.1.1). Catalysed by triosephosphate isomerase (TIM): tpiA (LU699_14545).
myo-Inositol 4-phosphate => myo-Inositol. myo-Inositol 4-phosphate + H2O <=> myo-Inositol + Orthophosphate (R01186, EC 3.1.3.25). Catalysed by myo-inositol-1(or 4)-monophosphatase: LU699_14005.
Phytic acid => D-myo-Inositol 1,2,4,5,6-pentakisphosphate. Phytic acid + H2O <=> D-myo-Inositol 1,2,4,5,6-pentakisphosphate + Orthophosphate (R03371, EC 3.1.3.8). Catalysed by 3-phytase: LU699_13525.
